EMBL GEMs Saccharothrix syringae NRRL B 16468: Anaplerotic Reactions
Organism: Saccharothrix syringae NRRL B 16468
6 reactions and 8 genes.
The model file names no subsystems; reactions are grouped by the subsystem or pathway that their identifiers have in BiGG, VMH, KEGG or MetaCyc, so a group may be only a fragment of its pathway.

reaction | equation | compartment | EC | gene rule | PMID
MALS: Malate synthase | Acetyl-CoA + Glyoxylate + H2O → Coenzyme A + H+ + L-Malate | cytosol | 2.3.3.9 | WP_033431474.1 | -
ME1: Malic enzyme (NAD) | L-Malate + Nicotinamide adenine dinucleotide → CO2 + Nicotinamide adenine dinucleotide - reduced + Pyruvate | cytosol | 1.1.1.39 | WP_033429154.1 | -
ME2: Malic enzyme (NADP) | L-Malate + Nicotinamide adenine dinucleotide phosphate → CO2 + Nicotinamide adenine dinucleotide phosphate - reduced + Pyruvate | cytosol | 1.1.1.40 | WP_033429154.1 or WP_033432208.1 | -
PPA: Inorganic diphosphatase | H2O + Diphosphate → H+ + 2 Phosphate | cytosol | 3.6.1.1 | WP_033428754.1 or WP_033429959.1 or WP_033432369.1 or WP_033435756.1 | -
PPA2: Inorganic triphosphatase | H2O + Inorganic triphosphate → H+ + Phosphate + Diphosphate | cytosol | 3.6.1.25 | WP_033428754.1 or WP_033435756.1 | -
PPCK: Phosphoenolpyruvate carboxykinase | ATP + Oxaloacetate → ADP + CO2 + Phosphoenolpyruvate | cytosol | 4.1.1.49 | WP_033428258.1 | -

Genes: WP_033431474.1, WP_033429154.1, WP_033432208.1, WP_033428754.1, WP_033429959.1, WP_033432369.1, WP_033435756.1, WP_033428258.1